Pathway: Cyanoamino acid metabolism - Pyrobaculum oguniense
KEGG pathway pog00460
Organism: Pyrobaculum oguniense (Prokaryotes > Archaea > Thermoproteota > Pyrobaculum)
Derived from the reference map by orthology, which does not show that the pathway is active here.
Class: Metabolism > Metabolism of other amino acids

Reactions:
  L-Asparagine => L-Aspartate. L-Asparagine + H2O <=> L-Aspartate + Ammonia (R00485, EC 3.5.1.1). Catalysed by L-asparaginase / beta-aspartyl-peptidase: Pogu_0233.
  3-Cyano-L-alanine => gamma-Glutamyl-beta-cyanoalanine. 3-Cyano-L-alanine + L-Glutamate <=> gamma-Glutamyl-beta-cyanoalanine + H2O (R03970, EC 2.3.2.2). Catalysed by gamma-glutamyltranspeptidase / glutathione hydrolase: Pogu_0359.
  3-Aminopropiononitrile => gamma-Glutamyl-beta-aminopropiononitrile. 3-Aminopropiononitrile + L-Glutamate <=> gamma-Glutamyl-beta-aminopropiononitrile + H2O (R03971, EC 2.3.2.2). Catalysed by gamma-glutamyltranspeptidase / glutathione hydrolase: Pogu_0359.
  Dhurrin => (S)-4-Hydroxymandelonitrile. Dhurrin + H2O <=> (S)-4-Hydroxymandelonitrile + beta-D-Glucose (R10035, EC 3.2.1.21). Catalysed by beta-glucosidase: Pogu_1602.
  Glycine <=> L-Serine. 5,10-Methylenetetrahydrofolate + Glycine + H2O <=> Tetrahydrofolate + L-Serine (R00945, EC 2.1.2.1). Catalysed by glycine hydroxymethyltransferase: Pogu_2442.
  Prunasin => Mandelonitrile. Prunasin + H2O <=> Mandelonitrile + D-Glucose (R02558, EC 3.2.1.21). Catalysed by beta-glucosidase: Pogu_1602.
  Amygdalin => Prunasin. Prunasin + D-Glucose <=> Amygdalin + H2O (R02985, EC 3.2.1.21). Catalysed by beta-glucosidase: Pogu_1602.
  Lotaustralin => (2R)-2-Hydroxy-2-methylbutanenitrile. Lotaustralin + H2O <=> (2R)-2-Hydroxy-2-methylbutanenitrile + beta-D-Glucose (R10039, EC 3.2.1.21). Catalysed by beta-glucosidase: Pogu_1602.
  Linamarin => Acetone cyanohydrin. Linamarin + H2O <=> Acetone cyanohydrin + beta-D-Glucose (R10040, EC 3.2.1.21). Catalysed by beta-glucosidase: Pogu_1602.

Compounds on the reference map, across all species:
Ammonia; Glycine; L-Aspartate; L-Serine; L-Phenylalanine; L-Tyrosine; L-Cysteine; L-Asparagine; L-Valine; Glutamate; L-Isoleucine; Formamide; Mandelonitrile; Prunasin; Hydrogen cyanide; Alanine; Linamarin; 3-Cyano-L-alanine; Acetone cyanohydrin; N-Hydroxy-L-tyrosine; (E)-2-Methylpropanal oxime; (S)-4-Hydroxymandelonitrile; (E)-4-Hydroxyphenylacetaldoxime; Dhurrin; 3-Aminopropiononitrile; gamma-Glutamyl-beta-cyanoalanine; alpha-Aminopropiononitrile; gamma-Amino-gamma-cyanobutanoate; gamma-Glutamyl-beta-aminopropiononitrile; Amygdalin; Lotaustralin; N,N-Dihydroxy-L-tyrosine; Phenylacetonitrile; (Z)-Phenylacetaldehyde oxime; (2R)-2-Hydroxy-2-methylbutanenitrile; (E)-2-Methylbutanal oxime; N-Hydroxy-L-phenylalanine; (E)-Phenylacetaldoxime; N,N-Dihydroxy-L-phenylalanine; N-Hydroxy-L-isoleucine; N,N-Dihydroxy-L-isoleucine; (Z)-2-Methylbutanal oxime; N-Hydroxy-L-valine; N,N-Dihydroxy-L-valine; (Z)-2-Methylpropanal oxime

Related pathways:
  Alanine, aspartate and glutamate metabolism; Glycine, serine and threonine metabolism; Cysteine and methionine metabolism; Valine, leucine and isoleucine biosynthesis; Tyrosine metabolism; Phenylalanine metabolism; beta-Alanine metabolism; Selenocompound metabolism; D-Amino acid metabolism; Glutathione metabolism; Nitrogen metabolism
